Pathway: Vancomycin resistance - Limihaloglobus sulfuriphilus
KEGG pathway pbas01502
Organism: Limihaloglobus sulfuriphilus (Prokaryotes > Bacteria > Planctomycetota > Limihaloglobus)
Genes are placed on KEGG's reference pathway by orthology. The organism may not use every step.
Only part of this genome's gene assignments is listed here.
Class: Human Diseases > Drug resistance: antimicrobial

Vancomycin (VCM) is a glycopeptide antibiotic agent that inhibits the synthesis of peptidolgycan in the production of bacterial cell walls. It is active in most Gram-positive bacteria and acts by binding to the D-Ala-D-Ala C-terminus of pentapeptide, thus blocking the addition of subunits to the peptidoglycan backbone. The resistance to VCM was first described among enterococci in the late 1980s in Europe. Subsequently, vancomycin-resistant enteococci (VRE) have been observed in many countries. The genes encoding resistance are carried on plasmids that can tranfer themselves from cell to cell and on tranponsons that can jump from plamids to the chromosome. Up to now, at least six resistance operon types are characterized, namely VanA, VanB, VanC, VanD, VanE and VanG. The VanA and VanB operons are detected on plasmids or in the chromosome, whereas the rest are found in the chromosome. In addition, Streptomyces, which is non-pathogenic, non-glycopeptide-producing actinomycete, also shows high-level resistance to VCM. In Streptomyces, novel genes (vanK and vanJ) are characterized with no counterparts found in the resistance clusters of pathogenic bacteria. The expression of vancomycin resistance pathway is induced by the VanS-VanR two component system, and D-Ala-D-Lac or D-Ala-D-Ser dipsipeptides are formed in place of D-Ala-D-Ala dipeptide. Thus, VCM cannot bind to pentadepsipeptide[D-Lac] or pentadepsipeptide[D-Ser]. The D-Ala-D-Lac variation shows high levels of resistance to VCM, especially in VanA type, wheras the D-Ala-D-Ser variation shows low levels of resistance. The modified pepidoglycan can interact with cross-linking enzymes (PBPs), thus cell wall is successfully formed.

Genes:
  mraY (SMSP2_01723): Phospho-N-acetylmuramoyl-pentapeptide-transferase [K01000; EC 2.7.8.13]
  alr (SMSP2_02448): Alanine racemase [K01775; EC 5.1.1.1]
  ddlB (SMSP2_01586): D-alanine--D-alanine ligase B [K01921; EC 6.3.2.4]
  murF (SMSP2_01724): UDP-N-acetylmuramoyl-tripeptide--D-alanyl-D-alanine ligase [K01929; EC 6.3.2.10]
  murG (SMSP2_00148): UDP-N-acetylglucosamine--N-acetylmuramyl-(pentapeptide) pyrophosphoryl-undecaprenol N-acetylglucosamine transferase [K02563; EC 2.4.1.227]
